MapMan bin: Protein biosynthesis > ribosome biogenesis > small ribosomal subunit (SSU) > SSU proteome > component RPS10
Species: Schrenkiella parvula
Database: MapMan bin assignment (PLAZA 5.0)
Identifier: 17.1.3.1.11
Parent bin: Protein biosynthesis > ribosome biogenesis > small ribosomal subunit (SSU) > SSU proteome

Genes assigned to this bin (3):
- Sp6g14820
- Sp7g00500
- Sp7g23770
